EMBL GEMs Frischella perrara PEB0191: Murein Biosynthesis
Organism: Frischella perrara PEB0191
13 reactions and 9 genes.
The model file names no subsystems; reactions are grouped by the subsystem or pathway that their identifiers have in BiGG, VMH, KEGG or MetaCyc, so a group may be only a fragment of its pathway.

1. N-Acetylneuraminate pyruvate-lyase (ACNPLYS), EC 2.5.1.56
   N-Acetyl-D-mannosamine + H2O + Phosphoenolpyruvate -> N-Acetylneuraminate + Phosphate  (cytosol)
   Genes: WP_039104328.1

2. Murein D,D-carboxypeptidase (murein5p3p) (periplasm) (MDDCP5pp), EC 3.4.16.4
   H2O + Two linked disacharide pentapeptide and tripeptide murein units (uncrosslinked, middle of chain) -> D-Alanine + Two linked disacharide tetrapeptide and tripeptide murein units (uncrosslinked, middle of chain)  (periplasm)
   Genes: WP_039105973.1 or WP_039106162.1

3. Murein L,D-carboxypeptidase (murein4p3p) (periplasm) (MLDCP2Bpp), EC 3.4.17.13
   H2O + Two linked disacharide tetrapeptide and tripeptide murein units (uncrosslinked, middle of chain) -> D-Alanine + Two linked disacharide tripeptide murein units (uncrosslinked, middle of chain)  (periplasm)

4. Murein polymerizing transglycosylase (MPTG)
   2 Undecaprenyl-diphospho-N-acetylmuramoyl-(N-acetylglucosamine)-L-ala-D-glu-meso-2,6-diaminopimeloyl-D-ala-D-ala [cytosol] -> 2 H+ [cytosol] + 2 Undecaprenyl diphosphate [cytosol] + Two linked disacharide pentapeptide murein units (uncrosslinked, middle of chain) [periplasm]
   Genes: WP_039104667.1 or WP_052236668.1 or WP_052236992.1 or (WP_039104667.1 and WP_039105034.1) or (WP_039105034.1 and WP_052236668.1) or (WP_039105034.1 and WP_052236992.1)

5. Murein crosslinking transpeptidase 1A:(A2pm->D-ala) (periplasm) (MCTP1App)
   Two linked disacharide pentapeptide murein units (uncrosslinked, middle of chain) -> D-Alanine + Two disacharide linked murein units, pentapeptide crosslinked tetrapeptide (A2pm->D-ala) (middle of chain)  (periplasm)
   Genes: WP_052236668.1 or WP_052236890.1 or WP_052236992.1 or WP_082018318.1

6. Murein D,D-carboxypeptidase (murein5px4p) (periplasm) (MDDCP1pp), EC 3.4.16.4
   H2O + Two disacharide linked murein units, pentapeptide crosslinked tetrapeptide (A2pm->D-ala) (middle of chain) -> D-Alanine + Two disacharide linked murein units, tetrapeptide corsslinked tetrapeptide (A2pm->D-ala) (middle of chain)  (periplasm)
   Genes: WP_039105973.1 or WP_039106162.1

7. Murein L,D-carboxypeptidase (murein5px4p) (periplasm) (MLDCP1App), EC 3.4.17.13
   H2O + Two disacharide linked murein units, pentapeptide crosslinked tetrapeptide (A2pm->D-ala) (middle of chain) -> D-Alanyl-D-alanine + Two disacharide linked murein units, tripeptide crosslinked tetrapeptide (A2pm->D-ala) (middle of chain)  (periplasm)

8. Murein crosslinking transpeptidase 1B:(A2pm->A2pm) (periplasm) (MCTP1Bpp)
   Two linked disacharide pentapeptide murein units (uncrosslinked, middle of chain) -> D-Alanyl-D-alanine + Two disacharide linked murein units, pentapeptide corsslinked tripeptide (A2pm->A2pm) (middle of chain)  (periplasm)
   Genes: WP_052236668.1 or WP_052236992.1

9. Murein D,D-carboxypeptidase (murein5p5p) (periplasm) (MDDCP3pp), EC 3.4.16.4
   H2O + Two linked disacharide pentapeptide murein units (uncrosslinked, middle of chain) -> D-Alanine + Two linked disacharide pentapeptide and tetrapeptide murein units (uncrosslinked, middle of chain)  (periplasm)
   Genes: WP_039105973.1 or WP_039106162.1

10. Murein D,D-carboxypeptidase (murein5p4p) (periplasm) (MDDCP4pp), EC 3.4.16.4
   H2O + Two linked disacharide pentapeptide and tetrapeptide murein units (uncrosslinked, middle of chain) -> D-Alanine + Two linked disacharide tetrapeptide murein units (uncrosslinked, middle of chain)  (periplasm)
   Genes: WP_039105973.1 or WP_039106162.1

11. Murein polymerizing transglycosylase 2 (three linked units) (MPTG2)
   Undecaprenyl-diphospho-N-acetylmuramoyl-(N-acetylglucosamine)-L-ala-D-glu-meso-2,6-diaminopimeloyl-D-ala-D-ala [cytosol] + Two linked disacharide pentapeptide murein units (uncrosslinked, middle of chain) [periplasm] -> H+ [cytosol] + Undecaprenyl diphosphate [cytosol] + Three linked disacharide pentapeptide murein units (uncrosslinked, middle of chain) [periplasm]
   Genes: WP_039104667.1 or WP_052236668.1 or WP_052236992.1 or (WP_039104667.1 and WP_039105034.1) or (WP_039105034.1 and WP_052236668.1) or (WP_039105034.1 and WP_052236992.1)

12. Murein crosslinking transpeptidase 1A:(A2pm->D-ala) (periplasm) (MCTP2App)
   Three linked disacharide pentapeptide murein units (uncrosslinked, middle of chain) -> 2 D-Alanine + Three disacharide linked murein units (pentapeptide crosslinked tetrapeptide (A2pm->D-ala) tetrapeptide corsslinked tetrapeptide (A2pm->D-ala)) (middle of chain)  (periplasm)
   Genes: WP_052236668.1 or WP_052236890.1 or WP_052236992.1 or WP_082018318.1

13. Murein D,D-carboxypeptidase (murein5px4px4p) (periplasm) (MDDCP2pp), EC 3.4.16.4
   H2O + Three disacharide linked murein units (pentapeptide crosslinked tetrapeptide (A2pm->D-ala) tetrapeptide corsslinked tetrapeptide (A2pm->D-ala)) (middle of chain) -> D-Alanine + Three disacharide linked murein units (tetrapeptide crosslinked tetrapeptide (A2pm->D-ala) & tetrapeptide corsslinked tetrapeptide (A2pm->D-ala)) (middle of chain)  (periplasm)
   Genes: WP_039105973.1 or WP_039106162.1

Genes: WP_039104328.1, WP_052236668.1, WP_052236890.1, WP_052236992.1, WP_082018318.1, WP_039105973.1, WP_039106162.1, WP_039104667.1, WP_039105034.1